Generation of superoxide radicals

Organism: Zea mays ver5
Source: Plant Reactome R-ZMY-9607185

Inferred computationally, by protein orthology, from the curated rice pathway; names of forms and residue numbers follow that pathway's proteins.

Parent pathway: Reactive oxygen species (ROS) homeostasis

Steps (the source gives no order):

1. RBOH generate superoxide from oxygen in plastid
Inputs: NADPH [plastid stroma] + 2 O2 [plastid]
Outputs: H+ [plastid stroma] + NADP+ [plastid stroma] + 2 O2.- [chloroplast]
Catalyst: RBOH / NADPH oxidase [chloroplast thylakoid membrane], superoxide-generating NAD(P)H oxidase activity (EC 1.6.3)
Where:
  O2.- = superoxide
  RBOH / NADPH oxidase = any of RBOHE, RBOHF
Leads on, in another pathway, to: Superoxide dismutase plastid (in Removal of superoxide radicals)

2. RBOHs generate superoxide from oxygen during respiration in the mitochondria
Inputs: NADPH + 2 O2
Outputs: H+ + NADP+ + 2 O2.-
Takes place in: mitochondrial matrix
Catalyst: RBOH / NADPH oxidases [mitochondrion], superoxide-generating NAD(P)H oxidase activity (EC 1.6.3)
Where:
  RBOH / NADPH oxidases = any of Zm00001eb154010, Zm00001eb293430, Zm00001eb313960
Leads on, in another pathway, to: Superoxide dismutase mt (in Removal of superoxide radicals)

3. RBOHs generate superoxide from oxygen in plasma membrane
Inputs: O2 + NADPH
Outputs: NADP+ + H+ + O2.-
Takes place in: cytosol
Catalyst: Zm00001eb410380 [plasma membrane], superoxide-generating NAD(P)H oxidase activity (EC 1.6.3)
Leads on, in another pathway, to: Superoxide dismutase cytosol (in Removal of superoxide radicals)

4. Phosphorylation of RBOHH
Inputs: ATP [cytosol] + Zm00001eb410380 [plasma membrane]
Outputs: ADP [cytosol] + phospho-Zm00001eb410380 [plasma membrane]
Catalyst: CPK 5/13 [cytosol], obsolete calcium-dependent protein kinase activity
Where:
  phospho-Zm00001eb410380: with phosphorylated residue
  CPK 5/13 = any of CPK13, CPK5

5. peroxidase (ROS generating) activity in extracellular matrix
Inputs: 2 H2O + 2 phenoxyl radical of a phenolic donor
Outputs: H2O2 + 2 phenolic donor
Takes place in: extracellular region
Where:
  phenoxyl radical of a phenolic donor = phenolic radical donor
Leads on, in another pathway, to: peroxidase (oxidase) activity in extracellular matrix (in Removal of superoxide radicals)

6. Expression of peroxidases
Outputs: Class III peroxidase
Takes place in: extracellular region
Activators (+): EGT2TF complex [nucleoplasm]
Where:
  Class III peroxidase = any of Zm00001eb130940, OsPRX95 (Zm00001eb298220)
  EGT2TF complex = complex of 8 Homologues of OsEGT2
  Homologues of OsEGT2 = any of Zm00001eb264410, Zm00001eb137890

Participating genes (8): Zm00001eb130940, Zm00001eb137890, Zm00001eb154010, Zm00001eb264410, Zm00001eb293430, Zm00001eb298220, Zm00001eb313960, Zm00001eb410380
Oryza sativa Japonica Group genes: CPK13, CPK5, RBOHE, RBOHF